# Pentose phosphate pathway - Pseudanabaena sp. ABRG5-3
KEGG pathway pser00030
Organism: Pseudanabaena sp. ABRG5-3 (Prokaryotes > Bacteria > Cyanobacteriota > Pseudanabaena)
The steps and any description are KEGG's general ones. This genome's genes are matched to them by orthology.
Class: Metabolism > Carbohydrate metabolism

Pentose phosphate pathway (Pentose phosphate cycle) (module M00004, complete in this genome):
1) beta-D-Glucose 6-phosphate => D-Glucono-1,5-lactone 6-phosphate. beta-D-Glucose 6-phosphate + NADP+ <=> D-Glucono-1,5-lactone 6-phosphate + NADPH + H+ (R02736, EC 1.1.1.363, 1.1.1.49). Catalysed by glucose-6-phosphate 1-dehydrogenase: zwf (ABRG53_3175). Alternatively: beta-D-Glucose 6-phosphate + NAD+ <=> D-Glucono-1,5-lactone 6-phosphate + NADH + H+ (R10907, EC 1.1.1.363). Catalysed by glucose-6-phosphate 1-dehydrogenase: zwf.
2) D-Glucono-1,5-lactone 6-phosphate => 6-Phospho-D-gluconate. D-Glucono-1,5-lactone 6-phosphate + H2O <=> 6-Phospho-D-gluconate (R02035, EC 3.1.1.31). Catalysed by 6-phosphogluconolactonase: pgl (ABRG53_0799).
3) 6-Phospho-D-gluconate => D-Ribulose 5-phosphate. 6-Phospho-D-gluconate + NADP+ <=> D-Ribulose 5-phosphate + CO2 + NADPH + H+ (R01528, EC 1.1.1.44). Catalysed by 6-phosphogluconate dehydrogenase: gnd (ABRG53_3446). Alternatively: 6-Phospho-D-gluconate + NAD+ <=> D-Ribulose 5-phosphate + CO2 + NADH + H+ (R10221, EC 1.1.1.343). Catalysed by 6-phosphogluconate dehydrogenase: gnd.
4) D-Ribulose 5-phosphate <=> D-Xylulose 5-phosphate (R01529, EC 5.1.3.1). Catalysed by ribulose-phosphate 3-epimerase: rpe (ABRG53_2895).
5) From the product of step 3: D-Ribulose 5-phosphate <=> D-Ribose 5-phosphate. D-Ribose 5-phosphate <=> D-Ribulose 5-phosphate (R01056, EC 5.3.1.6). Catalysed by ribose 5-phosphate isomerase A: rpiA (ABRG53_0927).
6) D-Ribose 5-phosphate + D-Xylulose 5-phosphate <=> Sedoheptulose 7-phosphate + D-Glyceraldehyde 3-phosphate. Sedoheptulose 7-phosphate + D-Glyceraldehyde 3-phosphate <=> D-Ribose 5-phosphate + D-Xylulose 5-phosphate (R01641, EC 2.2.1.1). Catalysed by transketolase: tktA (ABRG53_2260).
7) Sedoheptulose 7-phosphate + D-Glyceraldehyde 3-phosphate <=> D-Erythrose 4-phosphate + D-Fructose 6-phosphate (R08575, EC 2.2.1.2). Catalysed by transaldolase: tal (ABRG53_0676).
8) D-Erythrose 4-phosphate + D-Xylulose 5-phosphate <=> D-Fructose 6-phosphate + D-Glyceraldehyde 3-phosphate. D-Fructose 6-phosphate + D-Glyceraldehyde 3-phosphate <=> D-Erythrose 4-phosphate + D-Xylulose 5-phosphate (R01067, EC 2.2.1.1). Catalysed by transketolase: tktA.
9) D-Fructose 6-phosphate <=> alpha-D-Glucose 6-phosphate. alpha-D-Glucose 6-phosphate <=> D-Fructose 6-phosphate (R13199, EC 5.3.1.9). Catalysed by glucose-6-phosphate isomerase: ABRG53_2960.
10) alpha-D-Glucose 6-phosphate <=> beta-D-Glucose 6-phosphate (R02739, EC 5.3.1.9). Catalysed by glucose-6-phosphate isomerase: ABRG53_2960.

Formaldehyde assimilation, ribulose monophosphate pathway (module M00345, partly present):
1) D-Ribulose 5-phosphate + Formaldehyde <=> D-arabino-Hex-3-ulose 6-phosphate. Reaction R05338. No gene is listed for this step.
2) D-arabino-Hex-3-ulose 6-phosphate <=> D-Fructose 6-phosphate. Reaction R05339. No gene is listed for this step.
3) D-Fructose 6-phosphate => D-Fructose 1,6-bisphosphate. ATP + D-Fructose 6-phosphate <=> ADP + D-Fructose 1,6-bisphosphate (R00756, EC 2.7.1.11). Catalysed by ATP-dependent phosphofructokinase / diphosphate-dependent phosphofructokinase: pfkA (ABRG53_1615), pfkA (ABRG53_4007).
4) D-Fructose 1,6-bisphosphate <=> D-Glyceraldehyde 3-phosphate. D-Fructose 1,6-bisphosphate <=> Glycerone phosphate + D-Glyceraldehyde 3-phosphate (R01068, EC 4.1.2.13). Catalysed by fructose-bisphosphate aldolase, class II: fbaA (ABRG53_2742).

Further reactions:
2-Dehydro-3-deoxy-6-phospho-D-gluconate <=> D-Glyceraldehyde 3-phosphate + Pyruvate (R05605, EC 4.1.2.14). Catalysed by 2-dehydro-3-deoxyphosphogluconate aldolase / (4S)-4-hydroxy-2-oxoglutarate aldolase: eda (ABRG53_2659).
D-Ribose 5-phosphate <=> 5-Phospho-alpha-D-ribose 1-diphosphate. ATP + D-Ribose 5-phosphate <=> AMP + 5-Phospho-alpha-D-ribose 1-diphosphate (R01049, EC 2.7.6.1). Catalysed by ribose-phosphate pyrophosphokinase: ABRG53_0970.
D-Xylulose 5-phosphate => D-Glyceraldehyde 3-phosphate. D-Xylulose 5-phosphate + Orthophosphate <=> Acetyl phosphate + D-Glyceraldehyde 3-phosphate + H2O (R01621, EC 4.1.2.9). Catalysed by xylulose-5-phosphate/fructose-6-phosphate phosphoketolase: xfp (ABRG53_0291).
D-Fructose 6-phosphate <=> D-Fructose 1,6-bisphosphate. Diphosphate + D-Fructose 6-phosphate <=> Orthophosphate + D-Fructose 1,6-bisphosphate (R00764, EC 2.7.1.90). Catalysed by ATP-dependent phosphofructokinase / diphosphate-dependent phosphofructokinase: pfkA.
D-Fructose 1,6-bisphosphate => D-Fructose 6-phosphate. D-Fructose 1,6-bisphosphate + H2O <=> D-Fructose 6-phosphate + Orthophosphate (R00762, EC 3.1.3.11). Catalysed by fructose-1,6-bisphosphatase I: fbp (ABRG53_0881); fructose-1,6-bisphosphatase II / sedoheptulose-1,7-bisphosphatase: glpX (ABRG53_1983).
alpha-D-Glucose 6-phosphate <=> beta-D-Fructose 6-phosphate (R02740, EC 5.3.1.9). Catalysed by glucose-6-phosphate isomerase: ABRG53_2960.
alpha-D-Ribose 1-phosphate <=> D-Ribose 5-phosphate (R01057, EC 5.4.2.2). Catalysed by phosphoglucomutase: pgm (ABRG53_1006).
2-Deoxy-D-ribose 5-phosphate <=> D-Glyceraldehyde 3-phosphate. 2-Deoxy-D-ribose 5-phosphate <=> D-Glyceraldehyde 3-phosphate + Acetaldehyde (R01066, EC 4.1.2.4). Catalysed by deoxyribose-phosphate aldolase: deoC (ABRG53_3443).

Modules complete in this genome:
Pentose phosphate pathway (Pentose phosphate cycle) (M00004)
PRPP biosynthesis, ribose-5P => PRPP (M00005)
Pentose phosphate pathway, oxidative phase, glucose-6P => ribulose-5P (M00006)
Pentose phosphate pathway, non-oxidative phase, fructose-6P => ribose-5P (M00007)
